MapMan bin: RNA processing > organelle machinery > RNA modification > C-to-U RNA editing > PPR-type RNA editing factor activities > RNA editing factor (MEF21)
Species: Lolium perenne
Database: MapMan bin assignment (PLAZA 5.0)
Identifier: 16.11.3.3.4.16
Parent bin: RNA processing > organelle machinery > RNA modification > C-to-U RNA editing > PPR-type RNA editing factor activities

Genes assigned to this bin (1):
- V3.Lp_chr1_0G16198
